A KEGG organism pathway
Organism: Ereboglobus luteus (Prokaryotes > Bacteria > Verrucomicrobiota > Ereboglobus)
Genes are placed on KEGG's reference pathway by orthology. The organism may not use every step.

Reaction sequence 1 (genes listed for only part of it):
(1) UDP-N-acetyl-alpha-D-glucosamine => UDP-3-O-(3-hydroxytetradecanoyl)-N-acetylglucosamine. (3R)-3-Hydroxytetradecanoyl-[acyl-carrier protein] + UDP-N-acetyl-alpha-D-glucosamine <=> Acyl-carrier protein + UDP-3-O-(3-hydroxytetradecanoyl)-N-acetylglucosamine (R04567, EC 2.3.1.129). Catalysed by UDP-N-acetylglucosamine acyltransferase: CKA38_09465, CKA38_09825.
(2) UDP-3-O-(3-hydroxytetradecanoyl)-N-acetylglucosamine => UDP-3-O-(3-hydroxytetradecanoyl)-D-glucosamine. UDP-3-O-(3-hydroxytetradecanoyl)-N-acetylglucosamine + H2O <=> UDP-3-O-(3-hydroxytetradecanoyl)-D-glucosamine + Acetate (R04587, EC 3.5.1.108). Catalysed by UDP-3-O-[3-hydroxymyristoyl] N-acetylglucosamine deacetylase / 3-hydroxyacyl-[acyl-carrier-protein] dehydratase: CKA38_09830.
(3) UDP-3-O-(3-hydroxytetradecanoyl)-D-glucosamine => UDP-2,3-bis(3-hydroxytetradecanoyl)glucosamine. UDP-3-O-(3-hydroxytetradecanoyl)-D-glucosamine + (3R)-3-Hydroxytetradecanoyl-[acyl-carrier protein] <=> UDP-2,3-bis(3-hydroxytetradecanoyl)glucosamine + Acyl-carrier protein (R04550, EC 2.3.1.191). Catalysed by UDP-3-O-[3-hydroxymyristoyl] glucosamine N-acyltransferase: lpxD (CKA38_11635).
(4) UDP-2,3-bis(3-hydroxytetradecanoyl)glucosamine => Lipid X. UDP-2,3-bis(3-hydroxytetradecanoyl)glucosamine + H2O <=> UMP + Lipid X (R04549, EC 3.6.1.54). Catalysed by UDP-2,3-diacylglucosamine hydrolase: CKA38_10675, CKA38_10780.
(5) UDP-2,3-bis(3-hydroxytetradecanoyl)glucosamine + Lipid X => Lipid A disaccharide. UDP-2,3-bis(3-hydroxytetradecanoyl)glucosamine + Lipid X <=> UDP + Lipid A disaccharide (R04606, EC 2.4.1.182). Catalysed by lipid-A-disaccharide synthase: CKA38_06705.
(6) Lipid A disaccharide => 2,3,2'3'-Tetrakis(3-hydroxytetradecanoyl)-D-glucosaminyl-1,6-beta-D-glucosamine 1,4'-bisphosphate. ATP + Lipid A disaccharide <=> ADP + 2,3,2'3'-Tetrakis(3-hydroxytetradecanoyl)-D-glucosaminyl-1,6-beta-D-glucosamine 1,4'-bisphosphate (R04657, EC 2.7.1.130). Catalysed by tetraacyldisaccharide 4'-kinase: lpxK (CKA38_14915).
(7) 2,3,2'3'-Tetrakis(3-hydroxytetradecanoyl)-D-glucosaminyl-1,6-beta-D-glucosamine 1,4'-bisphosphate => 3-Deoxy-D-manno-octulosonyl-lipid IV(A). 2,3,2'3'-Tetrakis(3-hydroxytetradecanoyl)-D-glucosaminyl-1,6-beta-D-glucosamine 1,4'-bisphosphate + CMP-3-deoxy-D-manno-octulosonate <=> 3-Deoxy-D-manno-octulosonyl-lipid IV(A) + CMP (R04658, EC 2.4.99.12). Catalysed by 3-deoxy-D-manno-octulosonic-acid transferase: CKA38_05030.
(8) 3-Deoxy-D-manno-octulosonyl-lipid IV(A) => KDO2-lipid IVA. 3-Deoxy-D-manno-octulosonyl-lipid IV(A) + CMP-3-deoxy-D-manno-octulosonate <=> KDO2-lipid IVA + CMP (R05074, EC 2.4.99.13). Catalysed by 3-deoxy-D-manno-octulosonic-acid transferase: CKA38_05030.
(9) KDO2-lipid IVA => Lauroyl-KDO2-lipid IV(A). Reaction R05146. No gene is listed for this step.
(10) Lauroyl-KDO2-lipid IV(A) => KDO2-lipid A. Reaction R05075. No gene is listed for this step.

Further reactions:
- 3-Deoxy-D-manno-octulosonyl-lipid IV(A) + CMP-3-deoxy-D-manno-octulosonate <=> Di[3-deoxy-D-manno-octulosonyl]-lipid IV(A) + CMP (R06285, EC 2.4.99.13). Catalysed by 3-deoxy-D-manno-octulosonic-acid transferase: CKA38_05030.

This pathway is Lipopolysaccharide biosynthesis - Ereboglobus luteus.
KEGG pathway elut00540
Class: Metabolism > Glycan biosynthesis and metabolism

Lipopolysaccharide (LPS) is the major component of the outer membrane of Gram-negative bacteria consisting of three domains: a hydrophobic anchor called lipid A, a non-repeating core oligosaccharide (OS) and a repetitive glycan polymer called O-antigen or O-polysaccharide (O-PS). The enzymes for the biosynthesis of lipid A are well conserved among Gram-negative bacterial species. The core OS connecting lipid A with O-antigen is divided into inner and outer parts. Five core types, K-12 and R1-R4, are identified in Escherichia coli, with the common inner part composed of Kdo (ketodeoxyoctulosonic acid) and Hep (heptose) residues and the outer part made of various sugar residues. O-antigen is the most variable part used for serotyping of pathogenic Escherichia coli, where about 170 types are known. All three domains are involved in toxicity, pathogenicity, antimicrobial resistance and other activities.
